Biotin metabolism - Methanoculleus receptaculi
KEGG pathway mrc00780
Organism: Methanoculleus receptaculi (Prokaryotes > Archaea > Methanobacteriota > Methanoculleus)
The steps and any description are KEGG's general ones. This genome's genes are matched to them by orthology.
Class: Metabolism > Metabolism of cofactors and vitamins

Biotin (vitamin H or vitamin B7) is the essential cofactor of biotin-dependent carboxylases, such as pyruvate carboxylase and acetyl-CoA carboxylase. Mammals cannot synthesize biotin, while in bacteria, fungi, and plants it is synthesized from pimelate thioester through different pathways. In E. coli and many organisms, pimelate thioester is derived from malonyl-ACP. The pathway starts with the methylation to malonyl-ACP methyl ester, followed by the fatty acid chain elongation cycle to form pimeloyl-ACP methyl ester, which is then demethylated to form pimeloyl-ACP. Pimeloyl-ACP is converted to biotin through the final four steps in the biotin bicyclic ring assembly, which are conserved among biotin-producing organisms. In B. subtilis, biotin is derived from pimeloyl-ACP formed by oxidative cleavage of long-chain acyl-ACPs. Some bacteria synthesize biotin from pimeloyl-CoA derived from pimelate. Biotin is covalently attached to biotin-dependent carboxylase by biotin protein ligase, also known as holocarboxylase synthase in mammals, to form an active holocarboxylase. After degradation of the biotinylated carboxylase into biocytin, it is further degraded by biotinidase to release free biotin, which is recycled in holocarboxylase synthesis. Biotin is catabolized by beta-oxidation of the valeric acid side chain or oxidation of sulfur in the heterocyclic ring.

## Reactions
Biotin => Biotinyl-5'-AMP. ATP + Biotin <=> Diphosphate + Biotinyl-5'-AMP (R01074, EC 6.3.4.15). Catalysed by BirA family transcriptional regulator, biotin operon repressor / biotin---[acetyl-CoA-carboxylase] ligase: R6Y96_06100.
Biotinyl-5'-AMP => Holo-[carboxylase]. Biotinyl-5'-AMP + Apo-[carboxylase] <=> AMP + Holo-[carboxylase] (R05145, EC 6.3.4.15). Catalysed by BirA family transcriptional regulator, biotin operon repressor / biotin---[acetyl-CoA-carboxylase] ligase: R6Y96_06100.
